# Porphyrin metabolism - Turicimonas muris YL45
KEGG pathway tmuy00860
Organism: Turicimonas muris YL45 (Prokaryotes > Bacteria > Betaproteobacteria > Burkholderiales)
Derived from the reference map by orthology, which does not show that the pathway is active here.
Only part of this genome's gene assignments is listed here.
Class: Metabolism > Metabolism of cofactors and vitamins

Porphyrins are a group of chemical compounds with the backbone ring structure consisting of four linked pyrrole units. Metal complexes of porphyrins, as well as those of corrinoids with the one-carbon shorter ring structure, play important biological roles. They include iron-containing heme, magnesium-containing chlorophyll, nickel-containing coenzyme F430 and cobalt-containing cobamide (such as vitamin B12 coenzyme) as shown in this map.

## Reactions
  L-Glutamate => L-Glutamyl-tRNA(Glu). tRNA(Glu) + L-Glutamate + ATP <=> L-Glutamyl-tRNA(Glu) + Diphosphate + AMP (R05578, EC 6.1.1.17). Catalysed by glutamyl-tRNA synthetase: gltX (I5Q81_10390).
